Organism: Anaerohalosphaera lusitana. Proteins placed by automatic annotation (unreviewed entries).

Member: 6-carboxytetrahydropterin synthase (EC 4.1.2.50). Genes: STSP2_00219 (A0A1U9NGM1), STSP2_00909 (A0A1U9NJK6)
  7,8-dihydroneopterin 3'-triphosphate + H2O = 6-carboxy-5,6,7,8-tetrahydropterin + triphosphate + acetaldehyde + 2 H(+) [RHEA:27966]
Member: 7-carboxy-7-deazaguanine synthase (EC 4.3.99.3). Genes: queE (STSP2_02864, A0A1U9NPY3)
  6-carboxy-5,6,7,8-tetrahydropterin + H(+) = 7-carboxy-7-carbaguanine + NH4(+) [RHEA:27974]
Member: 7-cyano-7-deazaguanine synthase (EC 6.3.4.20). Genes: queC (STSP2_02862, A0A1U9NPM6)
  7-carboxy-7-carbaguanine + NH4(+) + 2 ATP = 7-cyano-7-carbaguanine + 2 AMP + 2 diphosphate + 2 H(+) [RHEA:27982]

Pathway: 7-cyano-7-deazaguanine biosynthesis (purine metabolism) in Anaerohalosphaera lusitana.
